Organism: Blastococcus aggregatus. Proteins placed by automatic annotation (unreviewed entries).

Sub-pathway: isopentenyl diphosphate from 1-deoxy-D-xylulose 5-phosphate
Step 1 of 6: 1-deoxy-D-xylulose-5-phosphate reductoisomerase (EC 1.1.1.267). Genes: dxr (SAMN05660748_1210, A0A285V2Z8)
  2-C-methyl-D-erythritol 4-phosphate + NADP(+) = 1-deoxy-D-xylulose 5-phosphate + NADPH + H(+) [RHEA:13717]
Step 2 of 6: 2-C-methyl-D-erythritol 4-phosphate cytidylyltransferase (EC 2.7.7.60). Genes: ispD (SAMN05660748_0802, A0A285UZZ3)
  2-C-methyl-D-erythritol 4-phosphate + CTP + H(+) = 4-CDP-2-C-methyl-D-erythritol + diphosphate [RHEA:13429]
Step 3 of 6: 4-(cytidine 5'-diphospho)-2-C-methyl-D-erythritol kinase (EC 2.7.1.148). Genes: ispE (SAMN05660748_0669, A0A285UZU5)
  4-CDP-2-C-methyl-D-erythritol + ATP = 4-CDP-2-C-methyl-D-erythritol 2-phosphate + ADP + H(+) [RHEA:18437]
Step 4 of 6: 2-C-methyl-D-erythritol 2,4-cyclodiphosphate synthase (EC 4.6.1.12). Genes: ispF (SAMN05660748_0801, A0A285V019)
  4-CDP-2-C-methyl-D-erythritol 2-phosphate = 2-C-methyl-D-erythritol 2,4-cyclic diphosphate + CMP [RHEA:23864]
Step 5 of 6: (E)-4-hydroxy-3-methylbut-2-enyl-diphosphate synthase (flavodoxin) (EC 1.17.7.3). Genes: ispG (SAMN05660748_1205, A0A285V388)
  (2E)-4-hydroxy-3-methylbut-2-enyl diphosphate + oxidized [flavodoxin] + H2O + 2 H(+) = 2-C-methyl-D-erythritol 2,4-cyclic diphosphate + reduced [flavodoxin] [RHEA:43604]
Step 6 of 6: 4-hydroxy-3-methylbut-2-enyl diphosphate reductase (EC 1.17.7.4). Genes: ispH (SAMN05660748_0547, A0A285UYU4)
  isopentenyl diphosphate + 2 oxidized [2Fe-2S]-[ferredoxin] + H2O = (2E)-4-hydroxy-3-methylbut-2-enyl diphosphate + 2 reduced [2Fe-2S]-[ferredoxin] + 2 H(+) [RHEA:24488]
  dimethylallyl diphosphate + 2 oxidized [2Fe-2S]-[ferredoxin] + H2O = (2E)-4-hydroxy-3-methylbut-2-enyl diphosphate + 2 reduced [2Fe-2S]-[ferredoxin] + 2 H(+) [RHEA:24825]

Pathway: isopentenyl diphosphate biosynthesis via DXP pathway (isoprenoid biosynthesis) in Blastococcus aggregatus.
